formaldehyde oxidation II (glutathione-dependent)

Organism: Oropetium thomaeum
Source: OthomaeumCyc enzyme list, placed on PMN pathways by enzyme name (computationally predicted pathway/genome database)

Reactions in order:
1. formaldehyde + glutathione => S-(hydroxymethyl)glutathione (EC 4.4.1.22; RXN-2961; spontaneous)
2. S-(hydroxymethyl)glutathione + NAD(P)+ => S-formylglutathione + NAD(P)H + H+ (EC 1.1.1.284; RXN-2962)
   enzyme: S-(hydroxymethyl)glutathione dehydrogenase, encoded by Oropetium_20150105_04624
3. S-formylglutathione + H2O => H+ + formate + glutathione (EC 3.1.2.12; S-FORMYLGLUTATHIONE-HYDROLASE-RXN)
   enzyme: S-formylglutathione hydrolase, encoded by Oropetium_20150105_09918

Genes (2): Oropetium_20150105_04624, Oropetium_20150105_09918

Identifier: PWY-1801
Synonyms: formaldehyde oxidation II (GSH-dependent)
Pathway class: Formaldehyde Oxidation
Evidence in the reference record: experimental

Summary (from the reference record of this pathway):
This pathway is required for the detoxification of formaldehyde and occurs in both bacteria and eukaryotes. Two enzymes involved in this pathway have been characterized in Arabidopsis thaliana: S-formylglutathione hydrolase [PMID 11888210] and glutathione-dependent formaldehyde dehydrogenase [PMID 8944774, 17087482].
